Organism: Arthrobacter agilis. Proteins placed by automatic annotation (unreviewed entries).

Sub-pathway: L-leucine from 3-methyl-2-oxobutanoate
Step 1 of 4: 2-isopropylmalate synthase (EC 2.3.3.13). Genes: leuA (CVO76_05850, A0A2L0UD91)
  3-methyl-2-oxobutanoate + acetyl-CoA + H2O = (2S)-2-isopropylmalate + CoA + H(+) [RHEA:21524]
Step 2 of 4: 3-isopropylmalate dehydratase (EC 4.2.1.33). Genes: leuC (CVO76_06835, A0A2L0UDT0), leuD (CVO76_06830, A0A2L0UDT2)
  (2R,3S)-3-isopropylmalate = (2S)-2-isopropylmalate [RHEA:32287]
Step 3 of 4: 3-isopropylmalate dehydrogenase (EC 1.1.1.85). Genes: leuB (CVO76_06900, A0A2L0UDU0)
  (2R,3S)-3-isopropylmalate + NAD(+) = 4-methyl-2-oxopentanoate + CO2 + NADH [RHEA:32271]
Step 4 of 4: branched-chain-amino-acid transaminase (EC 2.6.1.42). Genes: CVO76_06895 (A0A2L0UDU1)
  L-isoleucine + 2-oxoglutarate = (S)-3-methyl-2-oxopentanoate + L-glutamate [RHEA:24801]
  L-valine + 2-oxoglutarate = 3-methyl-2-oxobutanoate + L-glutamate [RHEA:24813]
  L-leucine + 2-oxoglutarate = 4-methyl-2-oxopentanoate + L-glutamate [RHEA:18321]

Pathway: L-leucine biosynthesis (amino-acid biosynthesis) in Arthrobacter agilis.
